MapMan bin: Cell cycle organisation > mitosis and meiosis > meiotic recombination > meiotic double strand break initiation > meiotic topoisomerase-VI complex > component a/SPO11
Species: Cardamine hirsuta
Database: MapMan bin assignment (PLAZA 5.0)
Identifier: 13.3.5.2.1.1
Parent bin: Cell cycle organisation > mitosis and meiosis > meiotic recombination > meiotic double strand break initiation > meiotic topoisomerase-VI complex

Genes assigned to this bin (2):
- CARHR087750
- CARHR046990
